L-kynurenine degradation in Aphidius gifuensis

Class: Amino-acid degradation. Proteins placed by automatic annotation (unreviewed entries).

Sub-pathway: kynurenate from L-kynurenine
Step 1 of 2: cysteine-S-conjugate beta-lyase (EC 4.4.1.13). Genes: HCN44_006177 (A0A834Y6U6)
  an S-substituted L-cysteine + H2O = a thiol + pyruvate + NH4(+) [RHEA:18121]
